Cell cycle organisation > mitosis and meiosis > meiotic recombination > meiotic double strand break processing
Vanilla planifolia, MapMan bin assignment (PLAZA 5.0)

Identifier: 13.3.5.3
Parent bin: Cell cycle organisation > mitosis and meiosis > meiotic recombination
Child terms with annotated genes: Cell cycle organisation > mitosis and meiosis > meiotic recombination > meiotic double strand break processing > MRE11-RAD50-NBS1 (MRN) complex (4); Cell cycle organisation > mitosis and meiosis > meiotic recombination > meiotic double strand break processing > regulatory protein for RAD50 nuclear import (PHS1) (1); Cell cycle organisation > mitosis and meiosis > meiotic recombination > meiotic double strand break processing > ssDNA endonuclease (COM1/SAE2) (1)

Cell cycle organisation > mitosis and meiosis > meiotic recombination > meiotic double strand break processing > MRE11-RAD50-NBS1 (MRN) complex (4):
- HPP92_026561
- HPP92_024209
- HPP92_026534
- HPP92_015158

Cell cycle organisation > mitosis and meiosis > meiotic recombination > meiotic double strand break processing > regulatory protein for RAD50 nuclear import (PHS1) (1):
HPP92_008331

Cell cycle organisation > mitosis and meiosis > meiotic recombination > meiotic double strand break processing > ssDNA endonuclease (COM1/SAE2) (1):
- HPP92_006144
